Glutathione metabolism in Nonomuraea phyllanthi

Class: Sulfur metabolism. Proteins placed by automatic annotation (unreviewed entries).

Member: glutathione gamma-glutamate hydrolase (EC 3.4.19.13); gamma-glutamyltransferase (EC 2.3.2.2). Genes: ggt (FH608_002825, A0A5C4WWE1)
  an S-substituted glutathione + H2O = an S-substituted L-cysteinylglycine + L-glutamate [RHEA:59468]
  an N-terminal (5-L-glutamyl)-[peptide] + an alpha-amino acid = 5-L-glutamyl amino acid + an N-terminal L-alpha-aminoacyl-[peptide] [RHEA:23904]
  glutathione + H2O = L-cysteinylglycine + L-glutamate [RHEA:28807]
